FAD biosynthesis in Myroides pelagicus

Class: Cofactor biosynthesis. Proteins placed by automatic annotation (unreviewed entries).

Sub-pathway: FAD from FMN
Step 1 of 1: FAD synthase (EC 2.7.7.2); riboflavin kinase (EC 2.7.1.26). Genes: GJV77_03655 (A0A7K1GKP5)
  FMN + ATP + H(+) = FAD + diphosphate [RHEA:17237]
  riboflavin + ATP = FMN + ADP + H(+) [RHEA:14357]
